MapMan bin: Coenzyme metabolism > iron-sulfur cluster assembly machinery > mitochondrial ISC system > assembly phase > adrenodoxin
Species: Brassica napus
Database: MapMan bin assignment (PLAZA 5.0)
Identifier: 7.11.2.1.5
Parent bin: Coenzyme metabolism > iron-sulfur cluster assembly machinery > mitochondrial ISC system > assembly phase

Genes assigned to this bin (7):
A08p15290, C09p03020, A09p02510, C01p15020, C03p83530, A08p18300, A01p12440
